Pathway: Mycolic acid biosynthesis - Campylobacter hyointestinalis
KEGG pathway chyo00074
Organism: Campylobacter hyointestinalis (Prokaryotes > Bacteria > Campylobacterota > Campylobacter)
Projected from a reference pathway through KEGG orthologs, so not all of it need apply to this organism.
Class: Metabolism > Lipid metabolism

Reactions
* Malonyl-CoA + Acyl-carrier protein => Malonyl-[acyl-carrier protein]. Malonyl-CoA + Acyl-carrier protein <=> CoA + Malonyl-[acyl-carrier protein] (R01626, EC 2.3.1.39). Catalysed by [acyl-carrier-protein] S-malonyltransferase: fabD (CHH_1554).
* Apo-[acyl-carrier protein] => Acyl-carrier protein. CoA + Apo-[acyl-carrier protein] <=> Adenosine 3',5'-bisphosphate + Acyl-carrier protein (R01625, EC 2.7.8.7). Catalysed by holo-[acyl-carrier protein] synthase: acpS (CHH_0790).
